AGORA2 Serratia odorifera DSM 4582: Cell wall biosynthesis
Organism: Serratia odorifera DSM 4582
43 reactions and 21 genes.

reaction | equation | compartment | EC | gene rule | PMID
G1PACT: glucosamine-1-phosphate N-acetyltransferase | Acetyl-CoA + D-Glucosamine 1-phosphate => N-Acetyl-D-glucosamine 1-phosphate + CoA + H+ | cytosol | 2.3.1.157 | HMPREF0758_RS06335 and HMPREF0758_RS06335 | -
GLNSP1: glutamine synthetase (uaaAgld) | ATP + Ammonium + Undecaprenyl-diphospho-N-acetylmuramoyl-(N-acetylglucosamine)-L-alanyl-D-glutamyl-L-lysyl-D-alanyl-D-alanine => ADP + H+ + phosphate + Undecaprenyl-diphospho-N-acetylmuramoyl-(N-acetylglucosamine)-L-alanyl-D-glutaminyl-L-lysyl-D-alanyl-D-alanine | cytosol | 6.3.1.2 | HMPREF0758_RS06140 | -
HDG3PACT: Hexadecanoyl(palmitoyl)-glycerol-3-phosphate O-acyltransferase | Glycerol 3-phosphate + fa6coa,Iso-C16:0 CoA Isohexadecanoyl-CoA <=> 1-hexadecanoyl-sn-glycerol 3-phosphate + CoA | cytosol | - | HMPREF0758_RS08095 or (HMPREF0758_RS09145 and HMPREF0758_RS19670) | -
PGAMT: phosphoglucosamine mutase | D-Glucosamine 1-phosphate <=> D-Glucosamine 6-phosphate | cytosol | 5.4.2.10 | HMPREF0758_RS03810 | -
PGPGT: Polyglycerol-phosphate alpha-glucosyltransferase | Prenol-45n teichoic acid + 45 UDPglucose <=> 45 H+ + Prenol-45n teichoic acid-glucose substituted + 45 UDP | cytosol | - | HMPREF0758_RS21425 | -
SGAT: Stearoyl-glycerol-3-phosphate O-acyltransferase | Glycerol 3-phosphate + Stearoyl-CoA (n-C18:0CoA) => 1-octadecanoyl-sn-glycerol 3-phosphate + CoA | cytosol | - | HMPREF0758_RS08095 or (HMPREF0758_RS19670 and HMPREF0758_RS09145) | -
TDG3PACT: Tetradecanoyl-CoA(myristoyl)-glycerol-3-phosphate O-acyltransferase | Glycerol 3-phosphate + Tetradecanoyl-CoA (n-C14:0CoA) <=> 1-tetradecanoyl-sn-glycerol 3-phosphate + CoA | cytosol | - | HMPREF0758_RS08095 or (HMPREF0758_RS09145 and HMPREF0758_RS19670) | -
TDPAGTA: dTDP-4-amino-4,6-dideoxy-D-glucose transaminase | dTDP-4-dehydro-6-deoxy-alpha-D-glucose(2-) + L-glutamate => 2-Oxoglutarate + dTDP-4-amino-4,6-dideoxy-D-galactose | cytosol | 2.6.1.59 | HMPREF0758_RS07170 | -
TDPADGAT: dTDP-4-amino-4,6-dideoxy-D-glucose acetyltransferase | Acetyl-CoA + dTDP-4-amino-4,6-dideoxy-D-galactose => CoA + dTDP-4-acetamido-4,6-dideoxy-D-galactose + H+ | cytosol | 2.3.1.210 | HMPREF0758_RS07165 | -
TDPDRE: DTDP-4-Dehydrorhamnose 3, 5-Epimerase | dTDP-4-dehydro-6-deoxy-alpha-D-glucose(2-) => dTDP-4-dehydro-6-deoxy-L-mannose(2-) | cytosol | 5.1.3.13 | - | -
TECA2S140: Myristoyl-lipoteichoic acid synthesis n=24 linked glucose substituted | Myristoyllipoteichoic acid (n=24), linked, unsubstituted + 24 UDPglucose <=> 24 H+ + Myristoyllipoteichoic acid (n=24), linked, glucose substituted + 24 UDP | cytosol | - | HMPREF0758_RS21425 | -
TECA2S160: Palmitoyl-lipoteichoic acid synthesis n=24 linked glucose substituted | Palmitoyllipoteichoic acid (n=24), linked, unsubstituted + 24 UDPglucose <=> 24 H+ + Palmitoyllipoteichoic acid (n=24), linked, glucose substituted + 24 UDP | cytosol | - | HMPREF0758_RS21425 | -
TECA2S180: Stearoyl-lipoteichoic acsd synthesis n=24 linked glucose substituted | Stearoyllipoteichoic acid (n=24), linked, unsubstituted + 24 UDPglucose <=> 24 H+ + Stearoyllipoteichoic acid (n=24), linked, glucose substituted + 24 UDP | cytosol | - | HMPREF0758_RS21425 | -
TECA2SAI15: Anteisopentadecanoyl-lipoteichoic acid synthesis n=24 linked glucose substituted | Anteisopentadecanoyllipoteichoic acid (n=24), linked, unsubstituted + 24 UDPglucose <=> Anteisopentadecanoyllipoteichoic acid (n=24), linked, glucose substituted + 24 H+ + 24 UDP | cytosol | - | HMPREF0758_RS21425 | -
TECA2SAI17: Anteisoheptadecanoyl-lipoteichoic acid synthesis n=24 linked glucose substituted | Anteisoheptadecanoyllipoteichoic acid (n=24), linked, unsubstituted + 24 UDPglucose <=> Anteisoheptadecanoyllipoteichoic acid (n=24), linked, glucose substituted + 24 H+ + 24 UDP | cytosol | - | HMPREF0758_RS21425 | -
TECA2SI14: Isotetradecanoyl-lipoteichoic acid synthesis n=24 linked glucose substituted | Isotetradecanoyllipoteichoic acid (n=24), linked, unsubstituted + 24 UDPglucose <=> 24 H+ + Isotetradecanoyllipoteichoic acid (n=24), linked, glucose substituted + 24 UDP | cytosol | - | HMPREF0758_RS21425 | -
TECA2SI15: Isopentadecanoyl-lipoteichoic acid synthesis n=24 linked glucose substituted | Isopentadecanoyllipoteichoic acid (n=24), linked, unsubstituted + 24 UDPglucose <=> 24 H+ + Isopentadecanoyllipoteichoic acid (n=24), linked, glucose substituted + 24 UDP | cytosol | - | HMPREF0758_RS21425 | -
TECA2SI16: Isohexadecanoyl-lipoteichoic acid synthesis n=24 linked glucose substituted | Isohexadecanoyllipoteichoic acid (n=24), linked, unsubstituted + 24 UDPglucose <=> 24 H+ + Isohexadecanoyllipoteichoic acid (n=24), linked, glucose substituted + 24 UDP | cytosol | - | HMPREF0758_RS21425 | -
TECA2SI17: Isoheptadecanoyl-lipoteichoic acid synthesis n=24 linked glucose substituted | Isoheptadecanoyllipoteichoic acid (n=24), linked, unsubstituted + 24 UDPglucose <=> 24 H+ + Isoheptadecanoyllipoteichoic acid (n=24), linked, glucose substituted + 24 UDP | cytosol | - | HMPREF0758_RS21425 | -
TECA5S140: myristoyl-lipoteichoic acid synthesis (n=24), linked, N-acetylglucosamine substituted | Myristoyllipoteichoic acid (n=24), linked, unsubstituted + 24 UDP-N-acetyl-alpha-D-glucosamine(2-) <=> 24 H+ + Myristoyllipoteichoic acid (n=24), linked, N-acetyl-D-glucosamine + 24 UDP | cytosol | 2.7.8.- | HMPREF0758_RS07135 or HMPREF0758_RS15425 | -
TECA5S160: palmitoyl-lipoteichoic acid synthesis (n=24), linked, N-acetylglucosamine substituted | Palmitoyllipoteichoic acid (n=24), linked, unsubstituted + 24 UDP-N-acetyl-alpha-D-glucosamine(2-) <=> 24 H+ + Palmitoyllipoteichoic acid (n=24), linked, N-acetyl-D-glucosamine + 24 UDP | cytosol | 2.7.8.- | HMPREF0758_RS15425 or HMPREF0758_RS07135 | -
TECA5S180: stearoyl-lipoteichoic acid synthesis (n=24), linked, N-acetylglucosamine substituted | Stearoyllipoteichoic acid (n=24), linked, unsubstituted + 24 UDP-N-acetyl-alpha-D-glucosamine(2-) <=> 24 H+ + Stearoyllipoteichoic acid (n=24), linked, N-acetyl-D-glucosamine + 24 UDP | cytosol | 2.7.8.- | HMPREF0758_RS15425 or HMPREF0758_RS07135 | -
TECA5SAI15: anteisopentadecanoyl-lipoteichoic acid synthesis (n=24), linked, N-acetylglucosamine substituted | Anteisopentadecanoyllipoteichoic acid (n=24), linked, unsubstituted + 24 UDP-N-acetyl-alpha-D-glucosamine(2-) <=> Anteisopentadecanoyllipoteichoic acid (n=24), linked, N-acetyl-D-glucosamine + 24 H+ + 24 UDP | cytosol | 2.7.8.- | HMPREF0758_RS07135 or HMPREF0758_RS15425 | -
TECA5SAI17: anteisoheptadecanoyl-lipoteichoic acid synthesis (n=24), linked, N-acetylglucosamine substituted | Anteisoheptadecanoyllipoteichoic acid (n=24), linked, unsubstituted + 24 UDP-N-acetyl-alpha-D-glucosamine(2-) <=> Anteisoheptadecanoyllipoteichoic acid (n=24), linked, N-acetyl-D-glucosamine + 24 H+ + 24 UDP | cytosol | 2.7.8.- | HMPREF0758_RS15425 or HMPREF0758_RS07135 | -
TECA5SI14: isotetradecanoyl-lipoteichoic acid synthesis (n=24), linked, N-acetylglucosamine substituted | Isotetradecanoyllipoteichoic acid (n=24), linked, unsubstituted + 24 UDP-N-acetyl-alpha-D-glucosamine(2-) <=> 24 H+ + Isotetradecanoyllipoteichoic acid (n=24), linked, N-acetyl-D-glucosamine + 24 UDP | cytosol | 2.7.8.- | HMPREF0758_RS15425 or HMPREF0758_RS07135 | -
TECA5SI15: isopentadecanoyl-lipoteichoic acid synthesis (n=24), linked, N-acetylglucosamine substituted | Isopentadecanoyllipoteichoic acid (n=24), linked, unsubstituted + 24 UDP-N-acetyl-alpha-D-glucosamine(2-) <=> 24 H+ + Isopentadecanoyllipoteichoic acid (n=24), linked, N-acetyl-D-glucosamine + 24 UDP | cytosol | 2.7.8.- | HMPREF0758_RS15425 or HMPREF0758_RS07135 | -
TECA5SI16: isohexadecanoyl-lipoteichoic acid synthesis (n=24), linked, N-acetylglucosamine substituted | Isohexadecanoyllipoteichoic acid (n=24), linked, unsubstituted + 24 UDP-N-acetyl-alpha-D-glucosamine(2-) <=> 24 H+ + Isohexadecanoyllipoteichoic acid (n=24), linked, N-acetyl-D-glucosamine + 24 UDP | cytosol | 2.7.8.- | HMPREF0758_RS07135 or HMPREF0758_RS15425 | -
TECA5SI17: isoheptadecanoyl-lipoteichoic acid synthesis (n=24), linked, N-acetylglucosamine substituted | Isoheptadecanoyllipoteichoic acid (n=24), linked, unsubstituted + 24 UDP-N-acetyl-alpha-D-glucosamine(2-) <=> 24 H+ + Isoheptadecanoyllipoteichoic acid (n=24), linked, N-acetyl-D-glucosamine + 24 UDP | cytosol | 2.7.8.- | HMPREF0758_RS15425 or HMPREF0758_RS07135 | -
UAPGR: UDP-N-acetylenolpyruvoylglucosamine reductase | H+ + NADPH + UDP-N-acetyl-3-O-(1-carboxyvinyl)-D-glucosamine => NADP+ + UDP-N-acetylmuramate | cytosol | 1.1.1.158 | HMPREF0758_RS07795 | -
UAMAS: UDP-N-acetylmuramoyl-L-alanine synthetase | L-alanine + ATP + UDP-N-acetylmuramate => ADP + H+ + phosphate + UDP-N-acetylmuramoyl-L-alanine | cytosol | 6.3.2.8 | HMPREF0758_RS02415 | -
UAMAGS: UDP-N-acetylmuramoyl-L-alanyl-D-glutamate synthetase | ATP + D-Glutamate + UDP-N-acetylmuramoyl-L-alanine => ADP + H+ + phosphate + UDP-N-acetylmuramoyl-L-alanyl-D-glutamate | cytosol | 6.3.2.9 | HMPREF0758_RS02430 | -
UAAGDS: UDP-N-acetylmuramoyl-L-alanyl-D-glutamyl-meso-2,6-diaminopimelate synthetase | meso-2,6-Diaminoheptanedioate + ATP + UDP-N-acetylmuramoyl-L-alanyl-D-glutamate => ADP + H+ + phosphate + UDP-N-acetylmuramoyl-L-alanyl-D-gamma-glutamyl-meso-2,6-diaminopimelate | cytosol | 6.3.2.13 | HMPREF0758_RS02445 | -
UGMDDS: UDP-N-acetylmuramoyl-L-alanyl-D-glutamyl-meso-2,6-diaminopimeloyl-D-alanyl-D-alanine synthetase | D-Alanyl-D-alanine + ATP + UDP-N-acetylmuramoyl-L-alanyl-D-gamma-glutamyl-meso-2,6-diaminopimelate => ADP + H+ + phosphate + UDP-N-acetylmuramoyl-L-alanyl-D-glutamyl-meso-2,6-diaminopimeloyl-D-alanyl-D-alanine | cytosol | 6.3.2.15 | - | -
PAPPT3: phospho-N-acetylmuramoyl-pentapeptide-transferase (meso-2,6-diaminopimelate) | Undecaprenyl phosphate + UDP-N-acetylmuramoyl-L-alanyl-D-glutamyl-meso-2,6-diaminopimeloyl-D-alanyl-D-alanine => Undecaprenyl-diphospho-N-acetylmuramoyl-L-alanyl-D-glutamyl-meso-2,6-diaminopimeloyl-D-alanyl-D-alanine + UMP | cytosol | 2.7.8.13 | HMPREF0758_RS02435 | -
UAGPT3: UDP-N-acetylglucosamine-N-acetylmuramyl-(pentapeptide)pyrophosphoryl-undecaprenol N-acetylglucosamine transferase | UDP-N-acetyl-alpha-D-glucosamine(2-) + Undecaprenyl-diphospho-N-acetylmuramoyl-L-alanyl-D-glutamyl-meso-2,6-diaminopimeloyl-D-alanyl-D-alanine => H+ + Undecaprenyl-diphospho-N-acetylmuramoyl-(N-acetylglucosamine)-L-ala-D-glu-meso-2,6-diaminopimeloyl-D-ala-D-ala + UDP | cytosol | 2.4.1.227 | HMPREF0758_RS02420 | -
GLNSP3: glutamine synthetase (uaagmda) | ATP + Ammonium + Undecaprenyl-diphospho-N-acetylmuramoyl-(N-acetylglucosamine)-L-ala-D-glu-meso-2,6-diaminopimeloyl-D-ala-D-ala => ADP + H+ + phosphate + Undecaprenyl-diphospho-N-acetylmuramoyl-(N-acetylglucosamine)-L-alanyl-D-glutaminyl-meso-2,6-diaminopimeloyl-D-alanyl-D-alanine | cytosol | 6.3.1.2 | HMPREF0758_RS06140 | -
PEPGLY: Peptidoglycan subunit synthesis | Peptidoglycan polymer (n-1 subunits) + H+ + Undecaprenyl-diphospho-N-acetylmuramoyl-(N-acetylglucosamine)-L-ala-D-glu-meso-2,6-diaminopimeloyl-D-ala-D-ala => Peptidoglycan polymer (n subunits) + CO2 + Undecaprenyl diphosphate | cytosol | - | HMPREF0758_RS04875 or HMPREF0758_RS10255 | -
UDCPDP: undecaprenyl-diphosphatase | H2O + Undecaprenyl diphosphate => H+ + phosphate + Undecaprenyl phosphate | cytosol | 3.6.1.27 | HMPREF0758_RS09155 | -
ACGAMT: UDP-N-acetylglucosamine:undecaprenylphosphate N-acetylglucosamine -1-phosphate transferase | UDP-N-acetyl-alpha-D-glucosamine(2-) + Undecaprenyl phosphate => UMP + Undecaprenyl diphospho N-acetyl-glucosamine | cytosol | 2.7.8.33 | HMPREF0758_RS15425 or HMPREF0758_RS07135 | -
PAPPT2: phospho-N-acetylmuramoyl-pentapeptide-transferase (gamma-glutamate) | UDP-N-acetylmuramoyl-L-alanyl-gamma-D-glutamyl-L-lysyl-D-alanyl-D-alanine + Undecaprenyl phosphate => Undecaprenyl-diphospho-N-acetylmuramoyl-L-alanyl-gamma-D-glutamyl-L-lysyl-D-alanyl-D-alanine + UMP | cytosol | 2.7.8.13 | HMPREF0758_RS02435 | -
UAGPT2: UDP-N-acetylglucosamine-N-acetylmuramyl-(pentapeptide)pyrophosphoryl-undecaprenol N-acetylglucosamine transferase | Undecaprenyl-diphospho-N-acetylmuramoyl-L-alanyl-gamma-D-glutamyl-L-lysyl-D-alanyl-D-alanine + UDP-N-acetyl-alpha-D-glucosamine(2-) => H+ + Undecaprenyl-diphospho-N-acetylmuramoyl-(N-acetylglucosamine)-L-alanyl-gamma-D-glutamyl-L-lysyl-D-alanyl-D-alanine + UDP | cytosol | 2.4.1.227 | HMPREF0758_RS02420 | -
GLNSP2: glutamine synthetase (uaaGgla) | ATP + Ammonium + Undecaprenyl-diphospho-N-acetylmuramoyl-(N-acetylglucosamine)-L-alanyl-gamma-D-glutamyl-L-lysyl-D-alanyl-D-alanine => ADP + H+ + phosphate + Undecaprenyl-diphospho-N-acetylmuramoyl-(N-acetylglucosamine)-L-alanyl-D-isoglutaminyl-L-lysyl-D-alanyl-D-alanine | cytosol | 6.3.1.2 | HMPREF0758_RS06140 | -
UDCPDPS: Undecaprenyl diphosphate synthase | Farnesyl diphosphate + 8 Isopentenyl diphosphate => 8 Diphosphate + Undecaprenyl diphosphate | cytosol | 2.5.1.31 | HMPREF0758_RS11060 | -

Genes: HMPREF0758_RS15425, HMPREF0758_RS07135, HMPREF0758_RS06335, HMPREF0758_RS06140, HMPREF0758_RS08095, HMPREF0758_RS09145, HMPREF0758_RS19670, HMPREF0758_RS02435, HMPREF0758_RS04875, HMPREF0758_RS10255, HMPREF0758_RS03810, HMPREF0758_RS21425, HMPREF0758_RS07165, HMPREF0758_RS07170, HMPREF0758_RS02445, HMPREF0758_RS02420, HMPREF0758_RS02430, HMPREF0758_RS02415, HMPREF0758_RS07795, HMPREF0758_RS09155, HMPREF0758_RS11060